# Chromatin organisation > post-translational histone modification > histone lysine methylation > class-V histone methyltransferase (Suvar)

Organism: Oryza sativa ssp. japonica
Source: MapMan bin assignment (PLAZA 5.0)

Genes assigned to this bin (3):
- LOC4330010 (probable inactive histone-lysine N-methyltransferase SUVR2)
- OsSET11
- OsSET3

Identifier: 12.3.3.6
Parent bin: Chromatin organisation > post-translational histone modification > histone lysine methylation
